Organism: Triticum turgidum
Source: MapMan bin assignment (PLAZA 5.0)

Genes assigned to this bin (2):
- TRITD5Bv1G082920
- TRITD5Av1G101440

MapMan bin: Protein homeostasis > ubiquitin-proteasome system > ubiquitin-fold protein conjugation > HUB conjugation > ubiquitin-fold protein (HUB)
Identifier: 19.2.2.4.1
Parent bin: Protein homeostasis > ubiquitin-proteasome system > ubiquitin-fold protein conjugation > HUB conjugation
